Organism: Fragaria vesca
Source: MapMan bin assignment (PLAZA 5.0)

Component VPS22 (1):
FvH4_3g22390

Component VPS25 (1):
FvH4_5g23270

Component VPS36 (2):
FvH4_4g11870, FvH4_7g05040

MapMan bin: Vesicle trafficking > endocytic trafficking > ESCRT-mediated sorting > ESCRT-II complex
Identifier: 22.4.1.2
Parent bin: Vesicle trafficking > endocytic trafficking > ESCRT-mediated sorting
Child terms with annotated genes: Vesicle trafficking > endocytic trafficking > ESCRT-mediated sorting > ESCRT-II complex > component VPS22 (1); Vesicle trafficking > endocytic trafficking > ESCRT-mediated sorting > ESCRT-II complex > component VPS25 (1); Vesicle trafficking > endocytic trafficking > ESCRT-mediated sorting > ESCRT-II complex > component VPS36 (2)
